MapMan bin: Cell wall organisation > cell wall proteins > expansin activities > alpha-like-class expansin
Species: Beta vulgaris subsp. vulgaris
Database: MapMan bin assignment (MapMan store resource 534)
Identifier: 21.4.2.2
Parent bin: Cell wall organisation > cell wall proteins > expansin activities

Genes assigned to this bin (7):
- bv9_212970_osau
- bv9_212980_yugq
- bv9_213000_jiaf
- bv9_212990_hwxq
- bv9_212960_xmys
- bv9_213010_jdsy
- bv9_212020_ndez
